EMBL GEMs Legionella drozanskii LLAP 1 ATCC 700990: Purine and Pyrimidine Biosynthesis
Organism: Legionella drozanskii LLAP 1 ATCC 700990
25 reactions and 22 genes.
The model file names no subsystems; reactions are grouped by the subsystem or pathway that their identifiers have in BiGG, VMH, KEGG or MetaCyc, so a group may be only a fragment of its pathway.

- 5-amino-1-(5-phospho-D-ribosyl)imidazole-4-carboxylate <-> 5-phosphoribosyl-5-carboxyaminoimidazole in the cytosol. Phosphoribosylaminoimidazole carboxylase (mutase rxn) (EC 5.4.99.18), encoded by WP_058494911.1.
- L-Aspartate + Carbamoyl phosphate -> N-Carbamoyl-L-aspartate + H+ + Phosphate in the cytosol. Aspartate carbamoyltransferase (EC 2.1.3.2), encoded by WP_058496562.1.
- (S)-Dihydroorotate + H2O <-> N-Carbamoyl-L-aspartate + H+ in the cytosol. Dihydroorotase (EC 3.5.2.3), encoded by WP_058497065.1.
- ATP + L-Glutamine + H2O + UTP -> ADP + CTP + L-Glutamate + 2 H+ + Phosphate in the cytosol. CTP synthase (glutamine) (EC 6.3.4.2), encoded by WP_058494832.1.
- (S)-Dihydroorotate + Ubiquinone-8 -> Orotate + Ubiquinol-8 in the cytosol. Dihydoorotic acid dehydrogenase (quinone8), encoded by WP_058495517.1.
- Orotidine 5'-phosphate + Diphosphate <-> Orotate + 5-Phospho-alpha-D-ribose 1-diphosphate in the cytosol. Orotate phosphoribosyltransferase (EC 2.4.2.10), encoded by WP_058496182.1.
- L-Glutamine + H2O + 5-Phospho-alpha-D-ribose 1-diphosphate -> L-Glutamate + Diphosphate + 5-Phospho-beta-D-ribosylamine in the cytosol. Glutamine phosphoribosyldiphosphate amidotransferase (EC 2.4.2.14), encoded by WP_058494914.1.
- ATP + Glycine + 5-Phospho-beta-D-ribosylamine <-> ADP + N1-(5-Phospho-D-ribosyl)glycinamide + H+ + Phosphate in the cytosol. Phosphoribosylglycinamide synthase (EC 6.3.4.13), encoded by WP_058494913.1.
- 10-Formyltetrahydrofolate + N1-(5-Phospho-D-ribosyl)glycinamide <-> N2-Formyl-N1-(5-phospho-D-ribosyl)glycinamide + H+ + 5,6,7,8-Tetrahydrofolate in the cytosol. Phosphoribosylglycinamide formyltransferase (EC 2.1.2.2), encoded by WP_058494912.1.
- ATP + N2-Formyl-N1-(5-phospho-D-ribosyl)glycinamide + L-Glutamine + H2O -> ADP + 2-(Formamido)-N1-(5-phospho-D-ribosyl)acetamidine + L-Glutamate + H+ + Phosphate in the cytosol. Phosphoribosylformylglycinamidine synthase (EC 6.3.5.3), encoded by WP_058494916.1 or WP_058494918.1.
- ATP + 2-(Formamido)-N1-(5-phospho-D-ribosyl)acetamidine -> ADP + 5-amino-1-(5-phospho-D-ribosyl)imidazole + 2 H+ + Phosphate in the cytosol. Phosphoribosylaminoimidazole synthase (EC 6.3.3.1), encoded by WP_058494917.1.
- 5-amino-1-(5-phospho-D-ribosyl)imidazole + ATP + Bicarbonate -> 5-phosphoribosyl-5-carboxyaminoimidazole + ADP + H+ + Phosphate in the cytosol. Phosphoribosylaminoimidazole carboxylase (EC 6.3.4.18), no gene assigned.
- 10-Formyltetrahydrofolate + 5-Amino-1-(5-Phospho-D-ribosyl)imidazole-4-carboxamide <-> 5-Formamido-1-(5-phospho-D-ribosyl)imidazole-4-carboxamide + 5,6,7,8-Tetrahydrofolate in the cytosol. Phosphoribosylaminoimidazolecarboxamide formyltransferase (EC 2.1.2.3), encoded by WP_058496725.1.
- H2O + IMP <-> 5-Formamido-1-(5-phospho-D-ribosyl)imidazole-4-carboxamide in the cytosol. IMP cyclohydrolase (EC 3.5.4.10), encoded by WP_058496725.1.
- (S)-Dihydroorotate + Menaquinone 8 -> Menaquinol 8 + Orotate in the cytosol. Dihydroorotic acid (menaquinone-8), encoded by WP_058495517.1.
- (S)-Dihydroorotate + O2 -> Hydrogen peroxide + Orotate in the cytosol. Dihydoorotic acid dehydrogenase  irreversible (EC 1.3.99.11), encoded by WP_058495517.1.
- H+ + Orotidine 5'-phosphate -> CO2 + UMP in the cytosol. Orotidine-5'-phosphate decarboxylase (EC 4.1.1.23), encoded by WP_058494708.1.
- 5-amino-1-(5-phospho-D-ribosyl)imidazole-4-carboxylate + L-Aspartate + ATP -> (S)-2-[5-Amino-1-(5-phospho-D-ribosyl)imidazole-4-carboxamido]succinate + ADP + H+ + Phosphate in the cytosol. Phosphoribosylaminoimidazolesuccinocarboxamide synthase (EC 6.3.2.6), encoded by WP_058494915.1.
- (S)-2-[5-Amino-1-(5-phospho-D-ribosyl)imidazole-4-carboxamido]succinate <-> 5-Amino-1-(5-Phospho-D-ribosyl)imidazole-4-carboxamide + Fumarate in the cytosol. Adenylosuccinate lyase (EC 4.3.2.2), encoded by WP_058496861.1.
- N6-(1,2-Dicarboxyethyl)-AMP <-> AMP + Fumarate in the cytosol. Adenylsuccinate lyase (EC 4.3.2.2), encoded by WP_058496861.1.
- L-Aspartate + GTP + IMP -> N6-(1,2-Dicarboxyethyl)-AMP + GDP + 2 H+ + Phosphate in the cytosol. Adenylosuccinate synthase (EC 6.3.4.4), encoded by WP_058496698.1.
- GMP + 2 H+ + NADPH -> IMP + NADP+ + Ammonium in the cytosol. GMP reductase (EC 1.7.1.7), encoded by WP_058495929.1.
- H2O + IMP + NAD+ -> H+ + NADH + Xanthosine 5'-phosphate in the cytosol. IMP dehydrogenase (EC 1.1.1.205), encoded by WP_058494794.1 or WP_058495929.1 or WP_058496819.1.
- ATP + Ammonium + Xanthosine 5'-phosphate -> AMP + GMP + 2 H+ + Diphosphate in the cytosol. GMP synthase (EC 6.3.5.2), encoded by WP_058494490.1.
- ATP + L-Glutamine + H2O + Xanthosine 5'-phosphate -> AMP + L-Glutamate + GMP + 2 H+ + Diphosphate in the cytosol. GMP synthase (EC 6.3.5.2), encoded by WP_058494490.1 or WP_058494793.1.